Pyruvate metabolism - Saccharomyces eubayanus
KEGG pathway seub00620
Organism: Saccharomyces eubayanus (Eukaryotes > Fungi > Ascomycetes > Saccharomycetes)
Projected from a reference pathway through KEGG orthologs, so not all of it need apply to this organism.
Class: Metabolism > Carbohydrate metabolism

Pyruvate oxidation, pyruvate => acetyl-CoA (module M00307, complete in this genome)
1) Pyruvate + Thiamin diphosphate => 2-(alpha-Hydroxyethyl)thiamine diphosphate. Pyruvate + Thiamin diphosphate <=> 2-(alpha-Hydroxyethyl)thiamine diphosphate + CO2 (R00014, EC 1.2.4.1). Catalysed by pyruvate dehydrogenase E1 component subunit alpha: DI49_1587; pyruvate dehydrogenase E1 component subunit beta: DI49_1246.
2) 2-(alpha-Hydroxyethyl)thiamine diphosphate + Enzyme N6-(lipoyl)lysine <=> [Dihydrolipoyllysine-residue acetyltransferase] S-acetyldihydrolipoyllysine + Thiamin diphosphate (R03270, EC 1.2.4.1). Catalysed by pyruvate dehydrogenase E1 component subunit alpha: DI49_1587; pyruvate dehydrogenase E1 component subunit beta: DI49_1246.
3) [Dihydrolipoyllysine-residue acetyltransferase] S-acetyldihydrolipoyllysine <=> Acetyl-CoA + Enzyme N6-(dihydrolipoyl)lysine. Acetyl-CoA + Enzyme N6-(dihydrolipoyl)lysine <=> CoA + [Dihydrolipoyllysine-residue acetyltransferase] S-acetyldihydrolipoyllysine (R02569, EC 2.3.1.12). Catalysed by pyruvate dehydrogenase E2 component (dihydrolipoyllysine-residue acetyltransferase): DI49_4660.
- Alternative to steps 1-3: Pyruvate => Acetyl-CoA. Pyruvate + CoA + NAD+ <=> Acetyl-CoA + CO2 + NADH + H+ (R00209, EC 1.2.1.104). Catalysed by pyruvate dehydrogenase E1 component subunit alpha: DI49_1587; pyruvate dehydrogenase E1 component subunit beta: DI49_1246; dihydrolipoyl dehydrogenase: DI49_1636; pyruvate dehydrogenase E2 component (dihydrolipoyllysine-residue acetyltransferase): DI49_4660.
4) Enzyme N6-(dihydrolipoyl)lysine <=> Enzyme N6-(lipoyl)lysine. Enzyme N6-(dihydrolipoyl)lysine + NAD+ <=> Enzyme N6-(lipoyl)lysine + NADH + H+ (R07618, EC 1.8.1.4). Catalysed by dihydrolipoyl dehydrogenase: DI49_1636.

Further reactions
- Oxaloacetate <=> (S)-Malate. (S)-Malate + NAD+ <=> Oxaloacetate + NADH + H+ (R00342, EC 1.1.1.37). Catalysed by malate dehydrogenase: DI49_2281, DI49_3290, DI49_0988.
- Phosphoenolpyruvate => Pyruvate. ATP + Pyruvate <=> ADP + Phosphoenolpyruvate (R00200, EC 2.7.1.40). Catalysed by pyruvate kinase: DI49_5160, DI49_0023.
- Acetyl-CoA => Acetate. Acetyl-CoA + H2O <=> CoA + Acetate (R00227, EC 3.1.2.1). Catalysed by acetyl-CoA hydrolase: DI49_0165.
- Acetate <=> Acetyl adenylate. ATP + Acetate <=> Diphosphate + Acetyl adenylate (R00316, EC 6.2.1.1). Catalysed by acetyl-CoA synthetase: DI49_3678, DI49_0009.
- Acetyl adenylate <=> Acetyl-CoA. Acetyl adenylate + CoA <=> AMP + Acetyl-CoA (R00236, EC 6.2.1.1). Catalysed by acetyl-CoA synthetase: DI49_3678, DI49_0009.
- Acetyl-CoA => Acetoacetyl-CoA. 2 Acetyl-CoA <=> CoA + Acetoacetyl-CoA (R00238, EC 2.3.1.9). Catalysed by acetyl-CoA C-acetyltransferase: DI49_5429.
- Acetyl-CoA => (R)-2-Hydroxybutane-1,2,4-tricarboxylate. Acetyl-CoA + H2O + 2-Oxoglutarate <=> (R)-2-Hydroxybutane-1,2,4-tricarboxylate + CoA (R00271, EC 2.3.3.14). Catalysed by homocitrate synthase: DI49_0897.
- Acetyl-CoA => (S)-Malate. (S)-Malate + CoA <=> Acetyl-CoA + H2O + Glyoxylate (R00472, EC 2.3.3.9). Catalysed by malate synthase: DI49_2810, DI49_4618.
- (S)-Malate <=> Pyruvate. (S)-Malate + NAD+ <=> Pyruvate + CO2 + NADH + H+ (R00214, EC 1.1.1.38). Catalysed by malate dehydrogenase (oxaloacetate-decarboxylating): DI49_3341.
- Pyruvate => Oxaloacetate. ATP + Pyruvate + HCO3- <=> ADP + Orthophosphate + Oxaloacetate (R00344, EC 6.4.1.1). Catalysed by pyruvate carboxylase: DI49_1907, DI49_1244.
- Acetyl-CoA => Malonyl-CoA. ATP + Acetyl-CoA + HCO3- <=> ADP + Orthophosphate + Malonyl-CoA (R00742, EC 6.4.1.2). Catalysed by acetyl-CoA carboxylase / biotin carboxylase 1: DI49_4291, DI49_4751.
- Acetyl-CoA => alpha-Isopropylmalate. alpha-Isopropylmalate + CoA <=> Acetyl-CoA + 3-Methyl-2-oxobutanoic acid + H2O (R01213, EC 2.3.3.13). Catalysed by 2-isopropylmalate synthase: DI49_4627, DI49_4944.
- (R)-Lactate => Pyruvate. (R)-Lactate + 2 Ferricytochrome c <=> Pyruvate + 2 Ferrocytochrome c + 2 H+ (R00197, EC 1.1.2.4). Catalysed by D-lactate dehydrogenase (cytochrome): DI49_0905.
- Pyruvate => (R)-Lactate. Pyruvate + (R)-2-Hydroxyglutarate <=> (R)-Lactate + 2-Oxoglutarate (R11593, EC 1.1.99.40). Catalysed by (R)-2-hydroxyglutarate---pyruvate transhydrogenase: DI49_5679, DI49_0901.
- Oxaloacetate <=> Phosphoenolpyruvate. ATP + Oxaloacetate <=> ADP + Phosphoenolpyruvate + CO2 (R00341, EC 4.1.1.49). Catalysed by phosphoenolpyruvate carboxykinase (ATP): DI49_3467.
- Phosphoenolpyruvate => Pyruvate. Nucleoside triphosphate + Pyruvate <=> NDP + Phosphoenolpyruvate (R02320, EC 2.7.1.40). Catalysed by pyruvate kinase: DI49_5160, DI49_0023.
- (S)-Malate <=> Fumarate. (S)-Malate <=> Fumarate + H2O (R01082, EC 4.2.1.2). Catalysed by fumarate hydratase, class II: DI49_5208.
- (S)-Lactate => Pyruvate. (S)-Lactate + 2 Ferricytochrome c <=> Pyruvate + 2 Ferrocytochrome c + 2 H+ (R00196, EC 1.1.2.3). Catalysed by L-lactate dehydrogenase (cytochrome): DI49_4037.
- Ethanol <=> Acetaldehyde. Ethanol + NADP+ <=> Acetaldehyde + NADPH + H+ (R00746, EC 1.1.1.2). Catalysed by alcohol dehydrogenase (NADP+): DI49_4407.
- Acetaldehyde <=> Acetate. Acetaldehyde + NAD+ + H2O <=> Acetate + NADH + H+ (R00710, EC 1.2.1.3). Catalysed by aldehyde dehydrogenase (NAD+): DI49_4199, DI49_4253, DI49_4254, DI49_5187, DI49_5398, DI49_1477.
- Ethanol <=> Acetaldehyde. Ethanol + NAD+ <=> Acetaldehyde + NADH + H+ (R00754, EC 1.1.1.1). Catalysed by S-(hydroxymethyl)glutathione dehydrogenase / alcohol dehydrogenase: DI49_0910; alcohol dehydrogenase, propanol-preferring: DI49_2320, DI49_4172, DI49_4390, DI49_1173; alcohol dehydrogenase: DI49_1594.
- (R)-S-Lactoylglutathione => (R)-Lactate. (R)-S-Lactoylglutathione + H2O <=> Glutathione + (R)-Lactate (R01736, EC 3.1.2.6). Catalysed by hydroxyacylglutathione hydrolase: DI49_4885, DI49_0451.
- Methylglyoxal <=> (S)-Lactaldehyde. (S)-Lactaldehyde + NADP+ <=> Methylglyoxal + NADPH + H+ (R02260, EC 1.1.1.283). Catalysed by NADPH-dependent methylglyoxal reductase: DI49_2258.
- Methylglyoxal => (R)-Lactate. (R)-Lactate <=> Methylglyoxal + H2O (R09796, EC 4.2.1.130). Catalysed by D-lactate dehydratase: DI49_2822, DI49_4808.
- (R)-S-Lactoylglutathione <=> Methylglyoxal. (R)-S-Lactoylglutathione <=> Glutathione + Methylglyoxal (R02530, EC 4.4.1.5). Catalysed by lactoylglutathione lyase: DI49_4086.

Compounds on the reference map, across all species
Pyruvate; Acetyl-CoA; Acetate; Oxaloacetate; Succinate; Formate; Thiamin diphosphate; Phosphoenolpyruvate; Malonyl-CoA; Acetaldehyde; Fumarate; (S)-Malate; (S)-Lactate; Acetyl phosphate; (R)-Lactate; Acetoacetyl-CoA; (S)-Lactaldehyde; Ethanol; Methylglyoxal; (R)-Lactaldehyde; (R)-2-Hydroxybutane-1,2,4-tricarboxylate; (R)-2-Ethylmalate; alpha-Isopropylmalate; Acetylenedicarboxylate; (R)-S-Lactoylglutathione; 2-Hydroxyethylenedicarboxylate; 2-(alpha-Hydroxyethyl)thiamine diphosphate; Acetyl adenylate; 2-Propylmalate; Enzyme N6-(lipoyl)lysine; Enzyme N6-(dihydrolipoyl)lysine; [Dihydrolipoyllysine-residue acetyltransferase] S-acetyldihydrolipoyllysine

Modules complete in this genome
- Pyruvate oxidation, pyruvate => acetyl-CoA (M00307)

Related pathways
- Glycolysis / Gluconeogenesis; Citrate cycle (TCA cycle); Fatty acid biosynthesis; Alanine, aspartate and glutamate metabolism; Glycine, serine and threonine metabolism; Valine, leucine and isoleucine biosynthesis; Lysine biosynthesis; Glyoxylate and dicarboxylate metabolism; Propanoate metabolism; Butanoate metabolism; Nicotinate and nicotinamide metabolism
